Proline biosynthesis in Desulfobulbus oralis HOT041ORNL

Genome GCF_002952055.1 (Thermodesulfobacteriota); 3 of 4 orthologous groups present.

- ProB, Glutamate 5-kinase (COG0263; EC 2.7.2.11): CAY53_RS08520 (WP_104936747.1, 392 aa)
- ProA, Gamma-glutamyl phosphate reductase (COG0014; EC 1.2.1.41): CAY53_RS08525 (WP_104936748.1, 419 aa)
- ProC, Pyrroline-5-carboxylate reductase (COG0345; EC 1.5.1.2): CAY53_RS02575 (WP_104935798.1, 271 aa)
Not found in this genome: OCDMu (COG2423)
